Valine, leucine and isoleucine degradation - Fusobacterium animalis 7_1
KEGG pathway fne00280
Organism: Fusobacterium animalis 7_1 (Prokaryotes > Bacteria > Fusobacteriota > Fusobacterium)
Genes are placed on KEGG's reference pathway by orthology. The organism may not use every step.
Class: Metabolism > Amino acid metabolism

## Reactions
(S)-2-Methylbutanoyl-CoA => 2-Methylbut-2-enoyl-CoA. (S)-2-Methylbutanoyl-CoA + Acceptor <=> 2-Methylbut-2-enoyl-CoA + Reduced acceptor (R03172, EC 1.3.8.1). Catalysed by butyryl-CoA dehydrogenase: FSDG_00392.
Acetyl-CoA <=> Acetoacetyl-CoA. 2 Acetyl-CoA <=> CoA + Acetoacetyl-CoA (R00238, EC 2.3.1.9). Catalysed by acetyl-CoA C-acetyltransferase: FSDG_01047.
2-Methylpropanoyl-CoA => 2-Methylprop-2-enoyl-CoA. 2-Methylpropanoyl-CoA + Acceptor <=> 2-Methylprop-2-enoyl-CoA + Reduced acceptor (R02661, EC 1.3.8.1). Catalysed by butyryl-CoA dehydrogenase: FSDG_00392.
(S)-Methylmalonate semialdehyde => Methylmalonate. (S)-Methylmalonate semialdehyde + NAD+ + H2O <=> Methylmalonate + NADH + H+ (R03869, EC 1.2.1.3). Catalysed by aldehyde dehydrogenase (NAD+): FSDG_01109.
